# Escherichia coli M3

Carbohydrate-active enzymes of this genome, by CAZy family (locus or protein name [GenBank protein]).
Taxonomy ID: 562
Lineage: cellular organisms; Bacteria; Pseudomonadati; Pseudomonadota; Gammaproteobacteria; Enterobacterales; Enterobacteriaceae; Escherichia
Glycoside Hydrolases (GH) in 46 proteins; GlycosylTransferases (GT) in 43 proteins; Carbohydrate Esterases (CE) in 5 proteins; Carbohydrate-Binding Modules (CBM) in 8 proteins

GH1 (4): RG55_15230 [APL01567.1]; RG55_10590 [APK98886.1]; RG55_16275 [APL01576.1]; RG55_22495 [APL01060.1]
GH2 (3): RG55_04295 (LacZ) [APK97748.1]; RG55_13895 (EbgA) [APK99507.1]; RG55_22215 [APL01009.1]
GH3 (2): RG55_19035 [APL00445.1]; RG55_00615 [APK97073.1]
GH4 (3): RG55_08475 [APK98510.1]; RG55_10800 (fragment) [APK98926.1]; RG55_21605 [APL00897.1]
GH8 (1): RG55_11660 [APK99092.1]
GH13 (4): RG55_11415 (MalS) [APK99045.1]; RG55_23755 [APL01299.1]; RG55_20605 [APL00714.1]; RG55_07315 [APK98303.1]
GH23 (4): RG55_14840 (MltC) [APK99672.1]; RG55_16935 [APL00048.1]; RG55_24400 (EmtA) [APL01415.1]; RG55_06650 [APK98178.1]
GH23+CBM50+CBM50 (1): RG55_05340 (MltD) [APK97942.1]
GH24 (4): RG55_00370 [APK97030.1]; RG55_23430 [APL01241.1]; RG55_20255 [APL00653.1]; RG55_05010 [APK97882.1]
GH25 (1): RG55_19200 [APL00476.1]
GH31 (1): RG55_10955 [APK98955.1]
GH37 (2): RG55_24380 (TreA) [APL01412.1]; RG55_11725 (TreF) [APK99103.1]
GH38 (1): RG55_02545 [APK97421.1]
GH63 (1): RG55_13875 [APK99503.1]
GH65 (1): RG55_23720 [APL01292.1]
GH73 (2): RG55_00745 (FlgJ) [APK97098.1]; RG55_11420 [APK99046.1]
GH77 (1): RG55_12265 (MalQ) [APK99206.1]
GH102 (1): RG55_15745 (MltA) [APK99835.1]
GH103 (1): RG55_16350 [APK99950.1]
GH186 (2): RG55_00910 (MdoG) [APK97130.1]; RG55_23060 (MdoD) [APL01170.1]
GHnc (3): RG55_25360 [APL01817.1]; RG55_15510 [APK99793.1]; RG55_00665 [APK97083.1]
GT2 (9): RG55_19530 [APL00536.1]; RG55_19510 [APL00532.1]; RG55_08025 [APK98430.1]; RG55_00905 [APL01439.1]; RG55_11150 [APK98994.1]; RG55_18415 [APL00324.1]; RG55_11650 (BcsA) [APK99090.1]; RG55_04215 [APK97734.1]; RG55_19630 [APL00554.1]
GT2+GT25 (1): RG55_05180 [APK97914.1]
GT4 (5): RG55_19555 [APL00541.1]; RG55_19520 [APL00534.1]; RG55_19635 [APL00555.1]; RG55_19585 [APL00546.1]; RG55_11085 [APK98981.1]
GT5 (1): RG55_12190 (GlgA) [APK99192.1]
GT8 (3): RG55_11100 [APK98984.1]; RG55_11110 [APK98986.1]; RG55_11095 [APK98983.1]
GT9 (3): RG55_11080 [APK98980.1]; RG55_11125 [APK98989.1]; RG55_11130 [APK98990.1]
GT19 (1): RG55_05680 (LpxB) [APK97997.1]
GT20 (1): RG55_20770 [APL00743.1]
GT25 (1): RG55_11115 [APK98987.1]
GT26 (1): RG55_10205 [APK98818.1]
GT28 (1): RG55_06135 (MurG) [APK98083.1]
GT30 (1): RG55_11075 [APK98979.1]
GT35 (2): RG55_12260 [APK99205.1]; RG55_12195 [APK99193.1]
GT51 (4): RG55_12380 (MrcA) [APK99228.1]; RG55_13220 (MtgA) [APK99383.1]; RG55_17130 [APL00085.1]; RG55_05835 (MrcB) [APK98027.1]
GT56 (1): RG55_10215 [APK98820.1]
GT83 (1): RG55_18400 (ArnT) [APL00321.1]
GT119 (2): RG55_03015 [APK97504.1]; RG55_06140 [APK98084.1]
GT120 (1): RG55_10210 [APK98819.1]
GT121 (1): RG55_11120 [APK98988.1]
GT129 (1): RG55_19645 [APL00556.1]
GTnc (1): RG55_19650 [APL00557.1]
CE8 (1): RG55_02325 [APK97385.1]
CE9 (2): RG55_02820 (NagA) [APK97472.1]; RG55_13590 [APK99450.1]
CE11 (1): RG55_06105 (LpxC) [APK98077.1]
CEnc (1): RG55_07135 [APL01500.1]
CBM34+GH13 (1): RG55_04025 [APK97698.1]
CBM48+GH13 (2): RG55_12175 [APK99189.1]; RG55_12180 [APK99190.1]
CBM50 (4): RG55_20960 [APL00780.1]; RG55_16530 [APK99981.1]; RG55_15415 [APK99778.1]; RG55_16110 (NlpD) [APK99906.1]